Methionine biosynthesis in Novosphingopyxis iocasae PB63

Genome GCF_014334095.1 (Alphaproteobacteria); 6 of 10 orthologous groups present.

- ThrA, Homoserine dehydrogenase (COG0460; EC 1.1.1.3): H7X45_RS12340 (WP_187335140.1, 440 aa)
- MetC, Cystathionine gamma-synthase (COG0626; EC 2.5.1.48): H7X45_RS05265 (WP_187336474.1, 402 aa), H7X45_RS08935 (WP_187334556.1, 405 aa), H7X45_RS09885 (WP_246449425.1, 443 aa)
- MET2, Homoserine O-acetyltransferase (COG2021; EC 2.3.1.31): H7X45_RS11245 (WP_187334956.1, 370 aa)
- MetH1, Methionine synthase I (cobalamin-dependent), methyltransferase domain (COG0646; EC 2.1.1.13): H7X45_RS10840 (WP_187334886.1, 354 aa)
- MetH2, Methionine synthase I, cobalamin-binding domain (COG1410; EC 2.1.1.13): H7X45_RS10835 (WP_187334885.1, 877 aa)
- MetK, S-adenosylmethionine synthetase (COG0192; EC 2.5.1.6): H7X45_RS12785 (WP_187335220.1, 410 aa)
Not found in this genome: MetA (COG1897), MET17 (COG2873), MetE (COG0620), MetK2 (COG1812)
